L-phenylalanine biosynthesis in Streptomyces stelliscabiei

Class: Amino-acid biosynthesis. Proteins placed by automatic annotation (unreviewed entries).

Sub-pathway: phenylpyruvate from prephenate
Step 1 of 1: prephenate dehydratase (EC 4.2.1.51). Genes: H4687_004613 (A0A8I0P995)
  prephenate + H(+) = 3-phenylpyruvate + CO2 + H2O [RHEA:21648]
